A KEGG organism pathway
Organism: Paraburkholderia phenoliruptrix (Prokaryotes > Bacteria > Betaproteobacteria > Paraburkholderia)
Genes are placed on KEGG's reference pathway by orthology. The organism may not use every step.

Reaction sequence 1 (genes listed for only part of it)
1) Sulfur-carrier protein => Adenylyl-[sulfur-carrier protein]. Reaction R07459. No gene is listed for this step.
2) Adenylyl-[sulfur-carrier protein] => Thiocarboxy-[sulfur-carrier protein]. Reaction R07461. No gene is listed for this step.
3) New starting compound: Glycine => Iminoglycine. Glycine + Oxygen <=> Iminoglycine + Hydrogen peroxide (R07463, EC 1.4.3.19). Catalysed by glycine oxidase: BUPH_06304.
4) 1-Deoxy-D-xylulose 5-phosphate + Iminoglycine + Thiocarboxy-[sulfur-carrier protein] => 2-[(2R,5Z)-2-Carboxy-4-methylthiazol-5(2H)-ylidene]ethyl phosphate. 1-Deoxy-D-xylulose 5-phosphate + Iminoglycine + Thiocarboxy-[sulfur-carrier protein] <=> 2-[(2R,5Z)-2-Carboxy-4-methylthiazol-5(2H)-ylidene]ethyl phosphate + Sulfur-carrier protein + 2 H2O (R10247, EC 2.8.1.10). Catalysed by thiazole synthase: BUPH_06302.
5) 2-[(2R,5Z)-2-Carboxy-4-methylthiazol-5(2H)-ylidene]ethyl phosphate => 2-(2-Carboxy-4-methylthiazol-5-yl)ethyl phosphate. Reaction R09977. No gene is listed for this step.
6) New starting compound: Aminoimidazole ribotide => 4-Amino-2-methyl-5-(phosphooxymethyl)pyrimidine. Aminoimidazole ribotide + S-Adenosyl-L-methionine <=> 4-Amino-2-methyl-5-(phosphooxymethyl)pyrimidine + 5'-Deoxyadenosine + L-Methionine + Formate + CO (R03472, EC 4.1.99.17). Catalysed by phosphomethylpyrimidine synthase: BUPH_02944.
7) 4-Amino-2-methyl-5-(phosphooxymethyl)pyrimidine => 4-Amino-5-hydroxymethyl-2-methylpyrimidine diphosphate. ATP + 4-Amino-2-methyl-5-(phosphooxymethyl)pyrimidine <=> ADP + 4-Amino-5-hydroxymethyl-2-methylpyrimidine diphosphate (R04509, EC 2.7.4.7). Catalysed by hydroxymethylpyrimidine/phosphomethylpyrimidine kinase: BUPH_04533, BUPH_02759.
8) 4-Amino-5-hydroxymethyl-2-methylpyrimidine diphosphate + 2-(2-Carboxy-4-methylthiazol-5-yl)ethyl phosphate => Thiamin monophosphate. 4-Amino-5-hydroxymethyl-2-methylpyrimidine diphosphate + 2-(2-Carboxy-4-methylthiazol-5-yl)ethyl phosphate <=> Thiamin monophosphate + Diphosphate + CO2 (R10712, EC 2.5.1.3). Catalysed by thiamine-phosphate pyrophosphorylase: BUPH_06301.
9) Thiamin monophosphate => Thiamin diphosphate. ATP + Thiamin monophosphate <=> ADP + Thiamin diphosphate (R00617, EC 2.7.4.16). Catalysed by thiamine-monophosphate kinase: BUPH_03570.

Reaction sequence 2 (genes listed for only part of it)
1) 5-(2-Hydroxyethyl)-4-methylthiazole => 4-Methyl-5-(2-phosphooxyethyl)thiazole. Reaction R04448. No gene is listed for this step.
2) New starting compound: 4-Amino-5-hydroxymethyl-2-methylpyrimidine => 4-Amino-2-methyl-5-(phosphooxymethyl)pyrimidine. ATP + 4-Amino-5-hydroxymethyl-2-methylpyrimidine <=> ADP + 4-Amino-2-methyl-5-(phosphooxymethyl)pyrimidine (R03471, EC 2.7.1.49). Catalysed by hydroxymethylpyrimidine/phosphomethylpyrimidine kinase: BUPH_04533, BUPH_02759.
3) 4-Amino-2-methyl-5-(phosphooxymethyl)pyrimidine => 4-Amino-5-hydroxymethyl-2-methylpyrimidine diphosphate. Reaction R04509 (BUPH_04533, BUPH_02759), as in step 7 of reaction sequence 1.
4) 4-Amino-5-hydroxymethyl-2-methylpyrimidine diphosphate + 4-Methyl-5-(2-phosphooxyethyl)thiazole => Thiamin monophosphate. 4-Amino-5-hydroxymethyl-2-methylpyrimidine diphosphate + 4-Methyl-5-(2-phosphooxyethyl)thiazole <=> Diphosphate + Thiamin monophosphate (R03223, EC 2.5.1.3). Catalysed by thiamine-phosphate pyrophosphorylase: BUPH_06301.

Further reactions
  Thiamin monophosphate => Thiamine. Thiamin monophosphate + H2O <=> Thiamine + Orthophosphate (R02135, EC 3.1.3.100). Catalysed by ribosome biogenesis GTPase / thiamine phosphate phosphatase: BUPH_03172.
  Thiamin diphosphate => Thiamin monophosphate. Thiamin diphosphate + H2O <=> Thiamin monophosphate + Orthophosphate (R00615, EC 3.6.1.-). Catalysed by ribosome biogenesis GTPase / thiamine phosphate phosphatase: BUPH_03172.
  Thiamin diphosphate => Thiamin triphosphate. Thiamin diphosphate + ADP <=> Thiamin triphosphate + AMP (R11319, EC 2.7.4.3). Catalysed by adenylate kinase: BUPH_03377.
  D-Glyceraldehyde 3-phosphate + Pyruvate => 1-Deoxy-D-xylulose 5-phosphate. Pyruvate + D-Glyceraldehyde 3-phosphate <=> 1-Deoxy-D-xylulose 5-phosphate + CO2 (R05636, EC 2.2.1.7). Catalysed by 1-deoxy-D-xylulose-5-phosphate synthase: BUPH_01519.
  [Enzyme]-cysteine + L-Cysteine => [Enzyme]-S-sulfanylcysteine. [Enzyme]-cysteine + L-Cysteine <=> [Enzyme]-S-sulfanylcysteine + L-Alanine (R07460, EC 2.8.1.7). Catalysed by cysteine desulfurase: BUPH_02867.

Compounds on the reference map, across all species
NAD+; Pyridoxal phosphate; Pyruvate; Glycine; Thiamin diphosphate; L-Tyrosine; L-Cysteine; D-Glyceraldehyde 3-phosphate; Thiamine; Thiamin monophosphate; 4-Amino-5-hydroxymethyl-2-methylpyrimidine; Thiamine acetic acid; Thiamin triphosphate; Aminoimidazole ribotide; 5-(2-Hydroxyethyl)-4-methylthiazole; 4-Methyl-5-(2-phosphooxyethyl)thiazole; 4-Amino-2-methyl-5-(phosphooxymethyl)pyrimidine; 4-Amino-5-hydroxymethyl-2-methylpyrimidine diphosphate; Thiamine aldehyde; 1-Deoxy-D-xylulose 5-phosphate; Iminoglycine; Sulfur-carrier protein; [Enzyme]-cysteine; [Enzyme]-S-sulfanylcysteine; Adenylyl-[sulfur-carrier protein]; Thiocarboxy-[sulfur-carrier protein]; N-Formyl-4-amino-5-aminomethyl-2-methylpyrimidine; 2-[(2R,5Z)-2-Carboxy-4-methylthiazol-5(2H)-ylidene]ethyl phosphate; 2-(2-Carboxy-4-methylthiazol-5-yl)ethyl phosphate; 4-Amino-5-aminomethyl-2-methylpyrimidine; ADP-5-ethyl-4-methylthiazole-2-carboxylate

The pathway described above: Thiamine metabolism - Paraburkholderia phenoliruptrix
KEGG pathway bpx00730
Class: Metabolism > Metabolism of cofactors and vitamins

Related pathways
  Glycolysis / Gluconeogenesis; Purine metabolism; Glycine, serine and threonine metabolism; Cysteine and methionine metabolism; Phenylalanine, tyrosine and tryptophan biosynthesis; Vitamin B6 metabolism
